Organism: beta proteobacterium KB13. Proteins placed by automatic annotation (unreviewed entries).

Other members. Genes: acpP (KB13_606, B6BTX1)

Pathway: KDO(2)-lipid A biosynthesis (glycolipid biosynthesis) in beta proteobacterium KB13.
